Photosynthesis > photophosphorylation > photosystem II > photosynthetic acclimation > non-photochemical quenching (NPQ) > qE/qZ-type quenching > regulatory protein (YCF10)
Capsicum annuum, MapMan bin assignment (PLAZA 5.0)

Identifier: 1.1.1.5.3.1.6
Parent bin: Photosynthesis > photophosphorylation > photosystem II > photosynthetic acclimation > non-photochemical quenching (NPQ) > qE/qZ-type quenching

Genes assigned to this bin (2):
- CAN.G129.10
- CAN.G232.11
